GLT8D2
Organism: Homo sapiens
Evidence: text mining, prediction, high-throughput screens or automatic expansion of pathway diagrams; not curated as such by hand
Identifier: Q9H1C3
Protein name: Glycosyltransferase 8 domain-containing protein 2

Text-mined or predicted regulation:
- Transcription factors without a cited paper, each regulates transcription of GLT8D2: CBX2 [ReMap, DoRothEA confidence D]; CTCF, EGR1, RUNX1, SOX2, STAT1 [PAZAR, DoRothEA confidence D]; USF2 [HOCOMOCO, JASPAR, ReMap, DoRothEA confidence C]